RNA processing > pre-mRNA splicing > U2-type-intron-specific major spliceosome > U2 small nuclear ribonucleoprotein particle (snRNP) > splicing factor 3B complex > component SF3B2
Sorghum bicolor, MapMan bin assignment (PLAZA 5.0)

Identifier: 16.2.1.2.4.2
Parent bin: RNA processing > pre-mRNA splicing > U2-type-intron-specific major spliceosome > U2 small nuclear ribonucleoprotein particle (snRNP) > splicing factor 3B complex

Genes assigned to this bin (1):
- LOC8069247 (splicing factor 3B subunit 2)
